Protein homeostasis > ubiquitin-proteasome system > ubiquitin-fold protein conjugation > Cullin-based ubiquitylation complexes > SKP1-CUL1-FBX (SCF) E3 ubiquitin ligase complexes > F-BOX substrate adaptor activities > substrate adaptor (FBX)
Actinidia chinensis, MapMan bin assignment (PLAZA 5.0)

Identifier: 19.2.2.8.1.4.3
Parent bin: Protein homeostasis > ubiquitin-proteasome system > ubiquitin-fold protein conjugation > Cullin-based ubiquitylation complexes > SKP1-CUL1-FBX (SCF) E3 ubiquitin ligase complexes > F-BOX substrate adaptor activities

Genes assigned to this bin (69):
Actinidia00083, Actinidia02255, Actinidia02442, Actinidia03809, Actinidia04396, Actinidia05421, Actinidia05572, Actinidia06977, Actinidia07930, Actinidia08271, Actinidia09090, Actinidia09174, Actinidia10091, Actinidia10112, Actinidia10313, Actinidia11524, Actinidia11662, Actinidia11808, Actinidia12040, Actinidia14732, Actinidia15183, Actinidia16367, Actinidia16812, Actinidia17611, Actinidia17703,
Actinidia18474, Actinidia19103, Actinidia19983, Actinidia20178, Actinidia20539, Actinidia20913, Actinidia21877, Actinidia22657, Actinidia24059, Actinidia24471, Actinidia25563, Actinidia25575, Actinidia25629, Actinidia26504, Actinidia26789, Actinidia26790, Actinidia26832, Actinidia26854, Actinidia26996, Actinidia27042, Actinidia27085, Actinidia27235, Actinidia28001, Actinidia28487, Actinidia28721,
Actinidia29351, Actinidia29470, Actinidia29502, Actinidia29595, Actinidia30760, Actinidia30788, Actinidia31274, Actinidia32341, Actinidia33714, Actinidia35463, Actinidia35876, Actinidia35958, Actinidia36482, Actinidia37103, Actinidia37850, Actinidia38080, Actinidia38315, Actinidia38801, Actinidia39587
